Organism: Physcomitrium patens
Source: MapMan bin assignment (PLAZA 5.0)

Genes assigned to this bin (2):
- Pp3c7_7910
- LOC112288946 (uncharacterized LOC112288946)

MapMan bin: Lipid metabolism > sphingolipid biosynthesis > serine C-palmitoyltransferase regulator (ORM)
Identifier: 5.4.2
Parent bin: Lipid metabolism > sphingolipid biosynthesis
